Organism: Beta vulgaris
Source: MapMan bin assignment (PLAZA 5.0)

Genes assigned to this bin (3):
- EL10Ac3g04943
- EL10Ac5g10816
- EL10Ac5g11212

MapMan bin: Protein modification > phosphorylation > protein kinase (NAK)
Identifier: 18.4.13
Parent bin: Protein modification > phosphorylation
